Organism: Limosilactobacillus mucosae LM1. Proteins placed by automatic annotation (unreviewed entries).

Sub-pathway: 4-methyl-5-(2-phosphoethyl)-thiazole from 5-(2-hydroxyethyl)-4-methylthiazole
Step 1 of 1: hydroxyethylthiazole kinase (EC 2.7.1.50). Genes: thiM (LBLM1_04865, A0A0D4CJZ2)
  5-(2-hydroxyethyl)-4-methylthiazole + ATP = 4-methyl-5-(2-phosphooxyethyl)-thiazole + ADP + H(+) [RHEA:24212]

Sub-pathway: thiamine phosphate from 4-amino-2-methyl-5-diphosphomethylpyrimidine and 4-methyl-5-(2-phosphoethyl)-thiazole
Step 1 of 1: thiamine phosphate synthase (EC 2.5.1.3). Genes: thiE (LBLM1_04855, A0A0D4CKM5)
  2-[(2R,5Z)-2-carboxy-4-methylthiazol-5(2H)-ylidene]ethyl phosphate + 4-amino-2-methyl-5-(diphosphooxymethyl)pyrimidine + 2 H(+) = thiamine phosphate + CO2 + diphosphate [RHEA:47844]
  2-(2-carboxy-4-methylthiazol-5-yl)ethyl phosphate + 4-amino-2-methyl-5-(diphosphooxymethyl)pyrimidine + 2 H(+) = thiamine phosphate + CO2 + diphosphate [RHEA:47848]
  4-methyl-5-(2-phosphooxyethyl)-thiazole + 4-amino-2-methyl-5-(diphosphooxymethyl)pyrimidine + H(+) = thiamine phosphate + diphosphate [RHEA:22328]

Not placed at a step:
Member: tRNA uracil 4-sulfurtransferase (EC 2.8.1.4). Genes: thiI (LBLM1_08445, A0A0D4CLI7)
  [ThiI sulfur-carrier protein]-S-sulfanyl-L-cysteine + a uridine in tRNA + 2 reduced [2Fe-2S]-[ferredoxin] + ATP + H(+) = [ThiI sulfur-carrier protein]-L-cysteine + a 4-thiouridine in tRNA + 2 oxidized [2Fe-2S]-[ferredoxin] + AMP + diphosphate [RHEA:24176]
  [ThiS sulfur-carrier protein]-C-terminal Gly-Gly-AMP + S-sulfanyl-L-cysteinyl-[cysteine desulfurase] + AH2 = [ThiS sulfur-carrier protein]-C-terminal-Gly-aminoethanethioate + L-cysteinyl-[cysteine desulfurase] + A + AMP + 2 H(+) [RHEA:43340]
Member: aminopyrimidine aminohydrolase (EC 3.5.99.2). Genes: LBLM1_03325 (A0A0D4CJ97), LBLM1_04850 (A0A0D4CKI9)
  4-amino-5-aminomethyl-2-methylpyrimidine + H2O = 4-amino-5-hydroxymethyl-2-methylpyrimidine + NH4(+) [RHEA:31799]
  thiamine + H2O = 5-(2-hydroxyethyl)-4-methylthiazole + 4-amino-5-hydroxymethyl-2-methylpyrimidine + H(+) [RHEA:17509]

Pathway: thiamine diphosphate biosynthesis (cofactor biosynthesis) in Limosilactobacillus mucosae LM1.
